L-arabinan degradation in Kwoniella heveanensis BCC8398

Class: Glycan metabolism. Proteins placed by automatic annotation (unreviewed entries).

Other members. Genes: I316_05447 (A0A1B9GP70)
